Organism: Pseudomonas syringae pv. pisi str. 1704B. Proteins placed by automatic annotation (unreviewed entries).

Sub-pathway: CDP-diacylglycerol from sn-glycerol 3-phosphate
Step 3 of 3: phosphatidate cytidylyltransferase (EC 2.7.7.41). Genes: PSYPI_00415 (F3G1M1)
  a 1,2-diacyl-sn-glycero-3-phosphate + CTP + H(+) = a CDP-1,2-diacyl-sn-glycerol + diphosphate [RHEA:16229]

Pathway: CDP-diacylglycerol biosynthesis (phospholipid metabolism) in Pseudomonas syringae pv. pisi str. 1704B.
